Organism: Pseudotamlana carrageenivorans. Proteins placed by automatic annotation (unreviewed entries).

Sub-pathway: thiamine phosphate from 4-amino-2-methyl-5-diphosphomethylpyrimidine and 4-methyl-5-(2-phosphoethyl)-thiazole
Step 1 of 1: thiamine phosphate synthase (EC 2.5.1.3). Genes: thiE (C1A40_06675, A0A2I7SH00)
  2-[(2R,5Z)-2-carboxy-4-methylthiazol-5(2H)-ylidene]ethyl phosphate + 4-amino-2-methyl-5-(diphosphooxymethyl)pyrimidine + 2 H(+) = thiamine phosphate + CO2 + diphosphate [RHEA:47844]
  2-(2-carboxy-4-methylthiazol-5-yl)ethyl phosphate + 4-amino-2-methyl-5-(diphosphooxymethyl)pyrimidine + 2 H(+) = thiamine phosphate + CO2 + diphosphate [RHEA:47848]
  4-methyl-5-(2-phosphooxyethyl)-thiazole + 4-amino-2-methyl-5-(diphosphooxymethyl)pyrimidine + H(+) = thiamine phosphate + diphosphate [RHEA:22328]

Sub-pathway: thiamine diphosphate from thiamine phosphate
Step 1 of 1: thiamine-phosphate kinase (EC 2.7.4.16). Genes: thiL (C1A40_08895, A0A2I7SI46)
  thiamine phosphate + ATP = thiamine diphosphate + ADP [RHEA:15913]

Not placed at a step:
Member: phosphomethylpyrimidine synthase (EC 4.1.99.17). Genes: thiC (C1A40_06700, A0A2I7SGY8)
  5-amino-1-(5-phospho-beta-D-ribosyl)imidazole + S-adenosyl-L-methionine = 4-amino-2-methyl-5-(phosphooxymethyl)pyrimidine + CO + 5'-deoxyadenosine + formate + L-methionine + 3 H(+) [RHEA:24840]
Member: thiazole synthase (EC 2.8.1.10). Genes: thiG (C1A40_06670, A0A2I7SH07)
  [ThiS sulfur-carrier protein]-C-terminal-Gly-aminoethanethioate + 2-iminoacetate + 1-deoxy-D-xylulose 5-phosphate = [ThiS sulfur-carrier protein]-C-terminal Gly-Gly + 2-[(2R,5Z)-2-carboxy-4-methylthiazol-5(2H)-ylidene]ethyl phosphate + 2 H2O + H(+) [RHEA:26297]

Pathway: thiamine diphosphate biosynthesis (cofactor biosynthesis) in Pseudotamlana carrageenivorans.
